One subsystem of 1816691.3 (emmamglass/ProbioticsAndWomensHealth), a genome-scale metabolic model of Cohnella massiliensis: 11 reactions and 15 genes.
The model file names no subsystems; reactions are grouped by the subsystem or pathway that their identifiers have in BiGG, VMH, KEGG or MetaCyc, so a group may be only a fragment of its pathway.
Gene identifiers with a prefix, such as caf:AL524_15055, appear to be sequence matches in KEGG and can belong to other species.

- cis,cis-Muconate + H+ ⇌ (+)-Muconolactone in the cytosol. 2,5-Dihydro-5-oxofuran-2-acetate lyase (decyclizing) (EC 5.5.1.1), encoded by caf:AL524_15055.
- NADPH + H+ + Acetoacetyl-CoA ⇌ (S)-3-Hydroxybutyryl-CoA + NADP in the cytosol. (S)-3-Hydroxybutanoyl-CoA:NADP+ oxidoreductase (EC 1.1.1.157), encoded by cohn:KCTCHS21_26470.
- 4-Carboxy-4-hydroxy-2-oxoadipate ⇌ 4-Oxalomesaconate + H2O in the cytosol. 2-Hydroxy-4-oxobutane-1,2,4-tricarboxylate 2,3-hydro-lyase (EC 4.2.1.83), encoded by ttf:THTE_3324 or mse:Msed_1056.
- Catechol + O2 → 2-Hydroxymuconic semialdehyde + H+ in the cytosol. Catechol:oxygen 2,3-oxidoreductase(decyclizing) (EC 1.13.11.2), encoded by pchi:PC41400_07190 or fre:Franean1_3736 or plw:D5F53_04150.
- 2-Hydroxymuconic semialdehyde + H2O → Formate + H+ + Oxopent-4-enoate in the cytosol. 2-Hydroxymuconate-Semialdehyde Formylhydrolase (EC 3.7.1.9), encoded by cyq:Q91_1790.
- 3-Sulfocatechol + H2O + O2 → 2 H+ + Sulfite + 2-Hydroxymuconate in the cytosol. 2,3-dihydroxybenzenesulfonate 2,3-dioxygenase (EC 1.13.11.2), encoded by pchi:PC41400_07190 or fre:Franean1_3736 or plw:D5F53_04150.
- 2-Hydroxymuconate ⇌ 4-Oxalocrotonate in the cytosol. 4-oxalocrotonate tautomerase (EC 5.3.2.-, 5.3.2.6), encoded by rpj:N234_12205.
- Parapyruvate ⇌ 2 Pyruvate in the cytosol. 4-Hydroxy-4-Methyl-2-Oxoglutarate Pyruvate-Lyase (Pyruvate-Forming) (EC 4.1.3.17), encoded by pseg:D3H65_30335 or pgm:PGRAT_15075.
- 4-Carboxy-4-hydroxy-2-oxoadipate ⇌ Pyruvate + Oxaloacetate in the cytosol. 4-Carboxy-4-Hydroxy-2-Oxoadipate Oxaloacetate-Lyase (Pyruvate-Forming) (EC 4.1.3.17), encoded by pseg:D3H65_30335 or pgm:PGRAT_15075.
- 4-Carboxymuconolactone + H+ → CO2 + 3-oxoadipate-enol-lactone in the cytosol. 4-Carboxymuconolactone carboxy-lyase (EC 4.1.1.44), encoded by amq:AMETH_1373.
- 3-oxoadipate-enol-lactone + H2O ⇌ 3-Oxoadipate + H+ in the cytosol. 4-Carboxymethylbut-3-en-4-olide enol-lactonohydrolase (EC 3.1.1.24), encoded by sclf:BB341_20635 or buq:AC233_33200 or pmq:PM3016_6508.

Genes: caf:AL524_15055, cohn:KCTCHS21_26470, sclf:BB341_20635, buq:AC233_33200, pmq:PM3016_6508, ttf:THTE_3324, mse:Msed_1056, rpj:N234_12205, cyq:Q91_1790, pchi:PC41400_07190, fre:Franean1_3736, plw:D5F53_04150, pseg:D3H65_30335, pgm:PGRAT_15075, amq:AMETH_1373

Subsystem: Benzoate degradation